NAD(+) biosynthesis in Clostridium perfringens ATCC 13124

Class: Cofactor biosynthesis. Proteins placed by automatic annotation (unreviewed entries).

Sub-pathway: NAD(+) from deamido-NAD(+) (L-Gln route)
Step 1 of 1: NAD(+) synthase (glutamine-hydrolyzing) (EC 6.3.5.1). Genes: nadE (CPF_1314, A0A0H2YPW6)
  deamido-NAD(+) + L-glutamine + ATP + H2O = L-glutamate + AMP + diphosphate + NAD(+) + H(+) [RHEA:24384]

Sub-pathway: iminoaspartate from L-aspartate (oxidase route)
Step 1 of 1: L-aspartate oxidase (EC 1.4.3.16). Genes: nadB (CPF_0383, A0A0H2YNI1)
  L-aspartate + O2 = iminosuccinate + H2O2 [RHEA:25876]

Sub-pathway: nicotinate D-ribonucleotide from nicotinate
Step 1 of 1: nicotinate phosphoribosyltransferase (EC 6.3.4.21). Genes: CPF_1417 (A0A0H2YQY4)
  5-phospho-alpha-D-ribose 1-diphosphate + nicotinate + ATP + H2O = nicotinate beta-D-ribonucleotide + ADP + phosphate + diphosphate [RHEA:36163]

Sub-pathway: nicotinate D-ribonucleotide from quinolinate
Step 1 of 1: nicotinate-nucleotide diphosphorylase (carboxylating) (EC 2.4.2.19). Genes: nadC (CPF_0384, A0A0H2YQU9)
  nicotinate beta-D-ribonucleotide + CO2 + diphosphate = quinolinate + 5-phospho-alpha-D-ribose 1-diphosphate + 2 H(+) [RHEA:12733]
